Peinf101Scf02242g00014 targets (part 5 of 6)
Petunia inflata, PlantRegMap

Method: promoter scan with the factor's binding motif, no further support

Genes with the motif in their promoter, continued:
Peinf101Scf00456g08006, Peinf101Scf00606g03026, Peinf101Scf03522g00011, Peinf101Scf00823g02006, Peinf101Scf00949g01005, Peinf101Scf00837g06001, Peinf101Scf04408g00009, Peinf101Scf02099g00004, Peinf101Scf01556g03012, Peinf101Scf00434g00003, Peinf101Scf00321g01018, Peinf101Scf05095g01041, Peinf101Scf02269g00020, Peinf101Scf00630g05001, Peinf101Scf00197g15008, Peinf101Scf01533g03055, Peinf101Scf00381t05001, Peinf101Scf00193g09002, Peinf101Scf00216g01013, Peinf101Scf02974g02038, Peinf101Scf00151g14001, Peinf101Scf01684g00011, Peinf101Scf00816g06004, Peinf101Scf00766g05014, Peinf101Scf01375g01007,
Peinf101Scf01862g04033, Peinf101Scf00736g02006, Peinf101Ctg12115307t00001, Peinf101Scf02073g00021, Peinf101Scf01275g01014, Peinf101Ctg13815623g00007, Peinf101Scf00441g01002, Peinf101Scf00507t04002, Peinf101Scf00278g03005, Peinf101Scf00930g00023, Peinf101Scf03459g00004, Peinf101Scf03604g00015, Peinf101Scf00148g00014, Peinf101Scf00145g24010, Peinf101Scf00180g02033, Peinf101Scf02432g02017, Peinf101Scf00102g27011, Peinf101Scf06158g00002, Peinf101Scf00898g00029, Peinf101Scf00073g20013, Peinf101Scf01565g01011, Peinf101Scf00264g04003, Peinf101Scf01365g03009, Peinf101Scf00452g03018, Peinf101Scf00378g00011,
Peinf101Scf03683g01015, Peinf101Scf00698g02024, Peinf101Scf02360g01059, Peinf101Scf00421g06008, Peinf101Scf01046g00004, Peinf101Scf00692g13014, Peinf101Scf00146g04050, Peinf101Scf00268g08012, Peinf101Scf00540g02006, Peinf101Scf00102g42007, Peinf101Scf00132g08008, Peinf101Scf00160t13001, Peinf101Scf00171g06020, Peinf101Scf07324g00011, Peinf101Scf01118g09010, Peinf101Scf00204g10004, Peinf101Scf00543g02008, Peinf101Scf00465g03029, Peinf101Scf00898g01019, Peinf101Scf00413g06025, Peinf101Scf01267g01038, Peinf101Scf00132g15010, Peinf101Scf00146g03027, Peinf101Scf00456t05001, Peinf101Scf01360g01013,
Peinf101Scf00146g01020, Peinf101Scf00190g04017, Peinf101Scf01933g03021, Peinf101Scf02326g00026, Peinf101Scf02107g02043, Peinf101Scf01037g05009, Peinf101Scf01077g02016, Peinf101Scf00445g22022, Peinf101Scf00679g00014, Peinf101Scf00271t01002, Peinf101Scf01756g01027, Peinf101Scf00300g01003, Peinf101Scf00445g26003, Peinf101Scf04380g00012, Peinf101Scf01482g10004, Peinf101Scf00121g05008, Peinf101Scf00928g06051, Peinf101Scf01794g16014, Peinf101Scf04087g00015, Peinf101Scf00415g08020, Peinf101Scf00044g00013, Peinf101Scf06728g00011, Peinf101Scf00231g07017, Peinf101Scf01652g00012, Peinf101Scf00906g06001,
Peinf101Scf00928g06037, Peinf101Scf02138g03014, Peinf101Scf00487g09022, Peinf101Scf01047g02018, Peinf101Scf00302g04003, Peinf101Scf00129g03023, Peinf101Scf00902g01008, Peinf101Scf00665g14018, Peinf101Scf01633g09044, Peinf101Scf00914g06022, Peinf101Scf02876g00055, Peinf101Scf02593g00021, Peinf101Scf02353g00019, Peinf101Scf00753g16019, Peinf101Scf00478g09009, Peinf101Scf02382g02043, Peinf101Scf02030g00008, Peinf101Scf17242g00013, Peinf101Scf02318g11021, Peinf101Scf00347g07005, Peinf101Scf00071g07010, Peinf101Scf00876g09022, Peinf101Scf00049g05044, Peinf101Scf00019g05005, Peinf101Scf00095g11032,
Peinf101Scf00133g05010, Peinf101Scf00506g02037, Peinf101Scf02563g00002, Peinf101Scf00152g05010, Peinf101Scf00137g02012, Peinf101Scf00039g20005, Peinf101Scf02715g00030, Peinf101Scf12406g00001, Peinf101Scf00138g02014, Peinf101Scf00239g00021, Peinf101Scf04562g00034, Peinf101Scf00967g03012, Peinf101Scf00471g07015, Peinf101Scf02160g05038, Peinf101Scf01032g03001, Peinf101Scf00181g13011, Peinf101Scf00848g05016, Peinf101Scf00229g00021, Peinf101Scf00974g01007, Peinf101Scf00928g06044, Peinf101Scf00586g04016, Peinf101Scf05410g00020, Peinf101Scf01602g00006, Peinf101Scf00558g03006, Peinf101Scf00961g06022,
Peinf101Scf01129g03004, Peinf101Scf00459g05030, Peinf101Scf00925g04005, Peinf101Scf04250g00008, Peinf101Scf00254g05017, Peinf101Scf05095t02003, Peinf101Scf00791t10001, Peinf101Scf01642g01022, Peinf101Scf00302g01003, Peinf101Scf00364g11020, Peinf101Scf00525g01001, Peinf101Scf00763t04001, Peinf101Scf00506g16033, Peinf101Scf02089g02033, Peinf101Scf01380g01002, Peinf101Scf01179g02003, Peinf101Scf01741g00015, Peinf101Scf00001g28025, Peinf101Scf07337g00004, Peinf101Scf00641g01031, Peinf101Scf01142g09035, Peinf101Scf00506g09017, Peinf101Scf03039g01026, Peinf101Scf00633g01033, Peinf101Scf00506g07036,
Peinf101Scf00914g06025, Peinf101Scf00197g05004, Peinf101Scf00123g08012, Peinf101Scf00470g02016, Peinf101Scf01118g03002, Peinf101Scf00500g01045, Peinf101Scf04001g00001, Peinf101Scf00289g05004, Peinf101Scf01186g06037, Peinf101Scf05738g00029, Peinf101Scf00946t01001, Peinf101Scf00824g02020, Peinf101Scf01430g00027, Peinf101Scf01368g01016, Peinf101Scf06565g00014, Peinf101Scf01008g03022, Peinf101Scf01775g00006, Peinf101Scf01285t05002, Peinf101Scf00197g10023, Peinf101Scf01290g00013, Peinf101Scf01748g00023, Peinf101Scf00267g21027, Peinf101Scf00019g10003, Peinf101Scf00267g08003, Peinf101Scf05053g00008,
Peinf101Scf00116g11038, Peinf101Scf01794g03019, Peinf101Scf01331t02002, Peinf101Scf00457g24006, Peinf101Scf01047g06016, Peinf101Scf03530g00007, Peinf101Scf01065t01002, Peinf101Scf00962g19026, Peinf101Scf03000g00021, Peinf101Scf01468g04061, Peinf101Scf00293g05014, Peinf101Scf00176g05011, Peinf101Scf01038g00014, Peinf101Scf01005g03026, Peinf101Scf01292g03027, Peinf101Scf00229g09019, Peinf101Scf00809g07016, Peinf101Scf01161t01001, Peinf101Scf02485g01008, Peinf101Scf05058g00015, Peinf101Scf04923g00002, Peinf101Scf01061g06007, Peinf101Scf01178g02022, Peinf101Scf00347g12002, Peinf101Scf00221g13022,
Peinf101Scf06747g00026, Peinf101Scf11394g00015, Peinf101Scf00444g13001, Peinf101Scf01751g03004, Peinf101Scf00305g05013, Peinf101Scf00763g04016, Peinf101Scf11273g00003, Peinf101Scf00721g04022, Peinf101Scf02382g04013, Peinf101Scf00277g12001, Peinf101Scf00645t03002, Peinf101Scf00275g03007, Peinf101Scf01001g00032, Peinf101Scf01065g01052, Peinf101Scf00559g02010, Peinf101Scf00423g08011, Peinf101Scf01889g15034, Peinf101Scf01734g03037, Peinf101Scf00175g07024, Peinf101Scf00889g22007, Peinf101Scf01482g05052, Peinf101Scf01943g00020, Peinf101Scf00506g12023, Peinf101Scf00471g14029, Peinf101Scf02160g02002,
Peinf101Scf00421g14016, Peinf101Scf04527g00015, Peinf101Scf01642t04001, Peinf101Scf00925g18011, Peinf101Scf00721g00016, Peinf101Ctg12927013g00001, Peinf101Scf01241g09010, Peinf101Scf00120g00012, Peinf101Scf00762g09004, Peinf101Scf02089g01019, Peinf101Scf00650g23009, Peinf101Scf00181g02023, Peinf101Scf01294g05029, Peinf101Scf01168g03017, Peinf101Scf12610g00001, Peinf101Scf01063g07019, Peinf101Scf00088g03009, Peinf101Scf00543t17001, Peinf101Scf03171g04013, Peinf101Scf00359g04016, Peinf101Scf00116g01012, Peinf101Scf01820g02018, Peinf101Scf00302g03003, Peinf101Scf00421g07017, Peinf101Scf14103g00004,
Peinf101Scf00341g00003, Peinf101Scf01201g05012, Peinf101Scf00278g00011, Peinf101Scf02206g06026, Peinf101Scf00197g03012, Peinf101Scf04022g00004, Peinf101Scf04403g02032, Peinf101Scf00633g07004, Peinf101Scf00839g03003, Peinf101Scf02043g00014, Peinf101Scf00352g00002, Peinf101Scf01077g05004, Peinf101Scf00713g12010, Peinf101Scf00762g07016, Peinf101Scf00415g09003, Peinf101Scf00261g04003, Peinf101Scf00692g18001, Peinf101Scf00957g01004, Peinf101Scf00772g10018, Peinf101Scf03171g02030, Peinf101Scf00191g47025, Peinf101Scf04403g00025, Peinf101Scf01938g01006, Peinf101Scf02382g01004, Peinf101Scf01226g01030,
Peinf101Scf01533t05001, Peinf101Scf00500g08029, Peinf101Scf00099g00003, Peinf101Scf04351g00016, Peinf101Scf00930g13009, Peinf101Scf05325g00004, Peinf101Scf00784g06015, Peinf101Scf01317g02020, Peinf101Scf00192g10047, Peinf101Scf00377g01025, Peinf101Scf02715g00033, Peinf101Scf01844g07016, Peinf101Scf00357g05022, Peinf101Scf00621g00017, Peinf101Scf01416g02019, Peinf101Scf01161g03028, Peinf101Scf00435t10001, Peinf101Scf00604g00011, Peinf101Scf00258g16017, Peinf101Scf00015g08004, Peinf101Scf00620g01017, Peinf101Scf04366g00010, Peinf101Scf01241g03004, Peinf101Scf00264g01008, Peinf101Scf01186g07037,
Peinf101Scf00521g07001, Peinf101Ctg13664643g00003, Peinf101Scf01383g00009, Peinf101Scf03252g00022, Peinf101Scf00297g01016, Peinf101Scf00809g04020, Peinf101Scf02596g00011, Peinf101Scf02318g08011, Peinf101Scf01452g18028, Peinf101Scf01057g04001, Peinf101Scf00590g26017, Peinf101Scf02652g00011, Peinf101Scf00677g05012, Peinf101Scf00071g06003, Peinf101Scf00317g04001, Peinf101Scf10779g00003, Peinf101Scf00879g12010, Peinf101Scf02717g00005, Peinf101Scf01642g01025, Peinf101Scf00336g22018, Peinf101Scf01161g01014, Peinf101Scf06565g00015, Peinf101Scf01278g09052, Peinf101Scf00159g08023, Peinf101Scf02382g09089,
Peinf101Scf01078g01011, Peinf101Scf01278g09060, Peinf101Scf02754t00001, Peinf101Scf00883g00007, Peinf101Scf02685g03012, Peinf101Scf00267g12011, Peinf101Scf01568g01020, Peinf101Scf00330g02014, Peinf101Scf07249g00003, Peinf101Scf01310g01016, Peinf101Scf02661g00019, Peinf101Scf00107g05007, Peinf101Scf00152g14023, Peinf101Scf02502g04006, Peinf101Scf02191g01025, Peinf101Scf03519g00024, Peinf101Scf01267g04036, Peinf101Scf16998g00001, Peinf101Scf00594g01028, Peinf101Scf00442g03027, Peinf101Scf00168g14002, Peinf101Scf00930g11010, Peinf101Scf00244g15002, Peinf101Scf00816g01008, Peinf101Scf00403g02011,
Peinf101Scf00519g05017, Peinf101Scf00461g07020, Peinf101Scf01234g01011, Peinf101Scf00214g09015, Peinf101Scf00175g14019, Peinf101Scf00559g13006, Peinf101Scf01195g04004, Peinf101Scf00144g03024, Peinf101Scf03307g00003, Peinf101Scf00750g06005, Peinf101Scf01353g02016, Peinf101Scf01482g12003, Peinf101Scf00055t06002, Peinf101Scf00482g01003, Peinf101Scf04545t00001, Peinf101Scf00588g00018, Peinf101Scf20603g00001, Peinf101Scf00418g07013, Peinf101Scf03252g00020, Peinf101Scf02450g00014, Peinf101Scf03137g00038, Peinf101Scf10655g00006, Peinf101Scf01775g03001, Peinf101Scf00665g14004, Peinf101Scf01467g00015,
Peinf101Scf00015g02024, Peinf101Scf05205g00009, Peinf101Scf00125g02016, Peinf101Scf01331g01007, Peinf101Scf01349g05006, Peinf101Scf00475g22041, Peinf101Scf06744g00019, Peinf101Scf02495g00022, Peinf101Scf02326g01009, Peinf101Scf02318g11062, Peinf101Scf01804g00023, Peinf101Scf03743g00001, Peinf101Scf00252t06002, Peinf101Scf00191g43002, Peinf101Scf03526g00030, Peinf101Scf00078t05001, Peinf101Scf00168g04017, Peinf101Scf00962g03025, Peinf101Scf01853g05021, Peinf101Scf00507g06005, Peinf101Scf00680g06016, Peinf101Scf01468g04055, Peinf101Scf00642g04024, Peinf101Scf01270g01006, Peinf101Scf00661g03013,
Peinf101Scf00361g06011, Peinf101Scf02263g03002, Peinf101Scf03556g00038, Peinf101Scf03942g00008, Peinf101Scf01844g04021, Peinf101Scf13018g00004, Peinf101Scf00102g39008, Peinf101Ctg13295830g00003, Peinf101Scf00058g06010, Peinf101Scf04103g00050, Peinf101Scf00061g03004, Peinf101Scf02317g00054, Peinf101Scf00909g01009, Peinf101Scf01468g04050, Peinf101Scf01564t00001, Peinf101Scf00197g14009, Peinf101Scf01982g02003, Peinf101Scf00284g00011, Peinf101Scf00639g01016, Peinf101Scf00564g07018, Peinf101Scf01533g04036, Peinf101Scf05729g00008, Peinf101Scf05168g00057, Peinf101Scf02095g00012, Peinf101Scf00265g05020,
Peinf101Scf00182g02010, Peinf101Scf01631g01046, Peinf101Scf05044t00001, Peinf101Scf02194g02029, Peinf101Scf00793g10001, Peinf101Scf02016g04021, Peinf101Scf02352g00022, Peinf101Scf00633g04022, Peinf101Scf01317g12066, Peinf101Scf08452g00012, Peinf101Scf01556g08012, Peinf101Scf00434g11044, Peinf101Scf00129g01020, Peinf101Scf01187g11005, Peinf101Scf00197g26014, Peinf101Scf02480g01010, Peinf101Scf00181g18011, Peinf101Scf00258g16016, Peinf101Scf01452g15024, Peinf101Scf00889g04005, Peinf101Scf00395g02051, Peinf101Scf00713g09019, Peinf101Scf01633g02030, Peinf101Scf00236g27024, Peinf101Scf00665g02030,
Peinf101Scf05168g00038, Peinf101Scf00604g00010, Peinf101Scf00961g03006, Peinf101Scf00896t02002, Peinf101Scf00191g47006, Peinf101Scf00832g01025, Peinf101Scf00464g10016, Peinf101Scf00268g08013, Peinf101Scf00084g09035, Peinf101Scf00982g00010, Peinf101Scf00255g03031, Peinf101Scf00236g24014, Peinf101Scf02550g00009, Peinf101Scf00835g06005, Peinf101Scf00911g05013, Peinf101Scf01380g08041, Peinf101Scf01580g03001, Peinf101Scf02089g02012, Peinf101Scf00073g19011, Peinf101Scf07741g00009, Peinf101Scf05010g00022, Peinf101Scf00643g03009, Peinf101Scf00889g19030, Peinf101Scf00171g05023, Peinf101Scf00279g00007,
Peinf101Scf00650g25004, Peinf101Scf02707g01004, Peinf101Scf00261g14007, Peinf101Scf03679g03029, Peinf101Scf00336g04014, Peinf101Scf00167g01008, Peinf101Scf06722g00006, Peinf101Scf00437g14022, Peinf101Scf05021g00016, Peinf101Scf00976g07005, Peinf101Scf00793g14036, Peinf101Scf00294g00013, Peinf101Scf00614g05003, Peinf101Scf01518g00020, Peinf101Scf02678g00021, Peinf101Scf01077g04025, Peinf101Scf00778g17016, Peinf101Scf01889g02040, Peinf101Scf03754g01002, Peinf101Scf01105g13008, Peinf101Scf02631g02011, Peinf101Scf02760g00005, Peinf101Scf00178g14021, Peinf101Scf00303g02003, Peinf101Scf00197g06001,
Peinf101Scf00120g14032, Peinf101Scf00461g06022, Peinf101Scf01270g02010, Peinf101Scf00181g13017, Peinf101Scf00276g08023, Peinf101Scf00013g06023, Peinf101Scf01822g02005, Peinf101Scf11273g00011, Peinf101Scf01317g06022, Peinf101Scf00258g12011, Peinf101Scf00665g01003, Peinf101Scf00520g03004, Peinf101Scf01748g00026, Peinf101Scf01050g00003, Peinf101Scf01380g05001, Peinf101Scf03409g00023, Peinf101Scf01294g05004, Peinf101Scf00594g13021, Peinf101Scf00359g00019, Peinf101Scf01099g01020, Peinf101Scf01537g01040, Peinf101Scf00358g00017, Peinf101Scf00073g15002, Peinf101Scf00231g20001, Peinf101Scf02194g01003,
Peinf101Scf00487g17017, Peinf101Scf00127g02007, Peinf101Scf03850g00015, Peinf101Scf01611g02006, Peinf101Scf00054g08002, Peinf101Scf01010g01004, Peinf101Scf00204g09005, Peinf101Scf00055g02031, Peinf101Scf03469g00013, Peinf101Scf00107g08016, Peinf101Scf03855g00041, Peinf101Scf01482g00034, Peinf101Scf00974g02019, Peinf101Scf01203g06013, Peinf101Scf01810g03014, Peinf101Scf00594g12009, Peinf101Scf01518g00002, Peinf101Scf00140g24005, Peinf101Scf00439g02017, Peinf101Scf01654g00017, Peinf101Scf00564g00015, Peinf101Scf01294g04017, Peinf101Scf00446g00022, Peinf101Scf01392g01011, Peinf101Scf00586g01015,
Peinf101Scf00015g03008, Peinf101Scf00306g02009, Peinf101Scf01077g20012, Peinf101Scf01271g04032, Peinf101Scf00035g39023, Peinf101Scf01172g00007, Peinf101Scf03555g00019, Peinf101Scf00791g13048, Peinf101Scf01969g00032, Peinf101Scf00250g02047, Peinf101Scf00094g09007, Peinf101Scf00437g01014, Peinf101Scf04495g00014, Peinf101Scf04103g00057, Peinf101Scf00955g01023, Peinf101Scf04644g00006, Peinf101Scf00439g02028, Peinf101Scf00590g39009, Peinf101Scf00904g02030, Peinf101Scf00953g00017, Peinf101Scf02318g04031, Peinf101Scf06199g00016, Peinf101Scf00576g03004, Peinf101Scf00457g09037, Peinf101Ctg13617702g00003,
Peinf101Scf00386g00006, Peinf101Scf00421g15004, Peinf101Scf06369g00004, Peinf101Scf00156g13011, Peinf101Scf00946g02008, Peinf101Scf01889g08043, Peinf101Scf01836g09030, Peinf101Scf00150g06008, Peinf101Scf08938g00001, Peinf101Scf00951g18006, Peinf101Scf00132g10012, Peinf101Scf04949g00005, Peinf101Scf00267g06004, Peinf101Scf00194g03004, Peinf101Scf18306g00001, Peinf101Scf06723g00007, Peinf101Scf02707g00029, Peinf101Scf00007g09003, Peinf101Scf00335g08001, Peinf101Scf00973g03009, Peinf101Scf01141g00004, Peinf101Scf20780t00001, Peinf101Scf05306g00012, Peinf101Scf03005g07049, Peinf101Scf00418g02008,
Peinf101Scf02569g01004, Peinf101Scf00336g23037, Peinf101Scf00661g05046, Peinf101Scf00962g01024, Peinf101Scf01189g04046, Peinf101Scf00879g08023, Peinf101Scf00461g03039, Peinf101Scf00191g25001, Peinf101Scf02318g03011, Peinf101Scf02496g00046, Peinf101Scf00793g04006, Peinf101Scf01737g00001, Peinf101Scf00567g06035, Peinf101Scf01001g00040, Peinf101Scf00145t15001, Peinf101Scf01368g05017, Peinf101Scf00639g04009, Peinf101Scf03311g00022, Peinf101Scf00471g04019, Peinf101Scf00571g21009, Peinf101Scf01026g03007, Peinf101Scf00576g03009, Peinf101Scf00888g01020, Peinf101Scf00500g06036, Peinf101Scf00753g01017,
Peinf101Scf00437g06011, Peinf101Scf00723g00001, Peinf101Scf00019g11001, Peinf101Scf01020g02038, Peinf101Scf00471g18004, Peinf101Scf00471g18049, Peinf101Scf01172g03001, Peinf101Scf00351g01003, Peinf101Ctg13479630g00001, Peinf101Scf00384g04008, Peinf101Scf01556g07016, Peinf101Scf00721g00015, Peinf101Scf02382g05024, Peinf101Scf00049g16014, Peinf101Scf00284g02020, Peinf101Scf01079g01031, Peinf101Scf00559g20011, Peinf101Scf01367g05016, Peinf101Scf00887g04016, Peinf101Scf00519g09002, Peinf101Scf01110t02002, Peinf101Scf01093g08014, Peinf101Scf03331g00010, Peinf101Scf01278g03015, Peinf101Scf00231t01001,
Peinf101Scf00447g04021, Peinf101Scf02774g01021, Peinf101Scf02184g00001, Peinf101Scf00129g01018, Peinf101Scf00001g26041, Peinf101Scf01401g00004, Peinf101Scf00571g03010, Peinf101Scf01117t09001, Peinf101Scf00252g07004, Peinf101Scf05168g00069, Peinf101Scf00796g01042, Peinf101Scf04343g00005, Peinf101Scf00038t01001, Peinf101Scf02015g00021, Peinf101Scf00911g07012, Peinf101Scf01801g01022, Peinf101Scf00527g08008, Peinf101Scf02757g02037, Peinf101Scf04218g02028, Peinf101Scf00439g06014, Peinf101Scf00777g03038, Peinf101Scf01642g02012, Peinf101Scf01580g00021, Peinf101Scf02382g05027, Peinf101Scf00071g18016,
Peinf101Scf01313g02013, Peinf101Scf01475g00005, Peinf101Scf02706t03001, Peinf101Scf00049g06004, Peinf101Scf01403g00010, Peinf101Scf01767g00010, Peinf101Scf04463g00002, Peinf101Scf02054g00002, Peinf101Scf00670g07008, Peinf101Ctg13615974g00001, Peinf101Scf01218g13014, Peinf101Scf00049g07030, Peinf101Scf02030g02015, Peinf101Scf01921g00015, Peinf101Scf01452g03021, Peinf101Scf02550g00012, Peinf101Scf00464g06009, Peinf101Scf03220g00010, Peinf101Scf00191g28013, Peinf101Scf05095g02066, Peinf101Scf05020g00011, Peinf101Scf02681g00015, Peinf101Scf00698g02040, Peinf101Scf00362g01004, Peinf101Scf03744g00035,
Peinf101Scf01632g05001, Peinf101Scf01077g20031, Peinf101Scf00791g13046, Peinf101Scf01784g02023, Peinf101Scf00756g04010, Peinf101Scf00094g04004, Peinf101Scf00029g15007, Peinf101Scf01181g01022, Peinf101Scf00500g06043, Peinf101Scf00175g16026, Peinf101Scf04311g00030, Peinf101Scf00883g08011, Peinf101Scf01192g00008, Peinf101Scf00265g03005, Peinf101Scf01262g09031, Peinf101Scf03525g00019, Peinf101Scf00962g23006, Peinf101Scf02318g09034, Peinf101Scf00974g18005, Peinf101Scf01043t05001, Peinf101Scf00197g29026, Peinf101Scf00296g01003, Peinf101Scf01178g00013, Peinf101Scf00112g07002, Peinf101Scf01609g02036,
Peinf101Scf00151g12017, Peinf101Scf02602t01001, Peinf101Scf01707g00004, Peinf101Scf00827g00007, Peinf101Scf00264g07016, Peinf101Scf00981g01034, Peinf101Scf00317g02025, Peinf101Scf02063g00010, Peinf101Ctg12969823g00001, Peinf101Scf00055g10017, Peinf101Scf02168g01007, Peinf101Scf00363g07035, Peinf101Scf00961g11014, Peinf101Scf00122g00018, Peinf101Scf01402g05039, Peinf101Scf00463g04023, Peinf101Scf01348g03021, Peinf101Scf04380g00037, Peinf101Scf01553g00001, Peinf101Scf01182g01007, Peinf101Scf00015g11004, Peinf101Scf00871g02012, Peinf101Scf10409g00007, Peinf101Scf02774g01017, Peinf101Scf01233g00006,
Peinf101Scf02292g02007, Peinf101Scf00406g00011, Peinf101Scf01109g07019, Peinf101Scf04369g00018, Peinf101Scf00236g16017, Peinf101Scf00287g10023, Peinf101Scf00221g07018, Peinf101Scf00276g01017, Peinf101Scf00928g02016, Peinf101Scf00493g00030, Peinf101Scf02730g00026, Peinf101Scf00928g04025, Peinf101Scf00575g01023, Peinf101Ctg13626717g00001, Peinf101Scf00211g04015, Peinf101Scf02979g00005, Peinf101Scf00540g08052, Peinf101Scf03182g00019, Peinf101Scf00999g01023, Peinf101Scf00835g02003, Peinf101Scf02685g01032, Peinf101Scf04312g00017, Peinf101Scf00559g18002, Peinf101Scf00925g19016, Peinf101Scf00471g13035,
Peinf101Scf00384g03004, Peinf101Scf00655g07006, Peinf101Scf01590g01001, Peinf101Scf04562g00020, Peinf101Scf00049g00017, Peinf101Scf00249g13026, Peinf101Scf00267g07037, Peinf101Scf00177g00016, Peinf101Scf00664g05009, Peinf101Scf14642g00003, Peinf101Scf00678t03001, Peinf101Scf00038g15011, Peinf101Scf00639g03005, Peinf101Scf00437g12002, Peinf101Scf03443g01043, Peinf101Scf00823g06016, Peinf101Ctg13479102g00001, Peinf101Scf01368t02001, Peinf101Scf01427g02027, Peinf101Scf14280g00003, Peinf101Scf03069g02003, Peinf101Scf05229g00004, Peinf101Scf00545g00027, Peinf101Scf00170g06028, Peinf101Scf01556g10015,
Peinf101Scf00416g22004, Peinf101Scf00973g06046, Peinf101Scf00416g04015, Peinf101Scf01172g02033, Peinf101Scf00500g09035, Peinf101Scf01468g00034, Peinf101Scf04924g00004, Peinf101Scf17242g00002, Peinf101Scf00076t01001, Peinf101Scf03301g00019, Peinf101Scf01452g00014, Peinf101Scf00281g03005, Peinf101Scf00736g11018, Peinf101Scf03171g02023, Peinf101Scf00645t12001, Peinf101Scf00255g02031, Peinf101Scf01067g00007, Peinf101Scf02339g09019, Peinf101Scf00086t07001, Peinf101Scf00590g18015, Peinf101Scf02514g00005, Peinf101Scf00176g03004, Peinf101Ctg13642261g00004, Peinf101Scf02564g00005, Peinf101Scf02206g02019,
Peinf101Scf00660g01021, Peinf101Scf06604g00016, Peinf101Scf05956g00005, Peinf101Scf04695g00005, Peinf101Scf00475g21007, Peinf101Scf03519g00020, Peinf101Scf00851g02013, Peinf101Scf01468g03032, Peinf101Scf00575g04021, Peinf101Scf01580g00020, Peinf101Scf00251g23016, Peinf101Scf00123g14012, Peinf101Scf00575g02015, Peinf101Scf01326g04017, Peinf101Scf00427g06015, Peinf101Scf01192g09054, Peinf101Scf00236t03001, Peinf101Ctg12967477g00001, Peinf101Scf02778g00047, Peinf101Scf07616g00004, Peinf101Scf00382g02010, Peinf101Ctg13748177g00001, Peinf101Scf00386g04020, Peinf101Scf00358g02010, Peinf101Scf00301g04010,
Peinf101Scf01192g04033, Peinf101Scf00073g00009, Peinf101Scf00049g05009, Peinf101Scf02424g00017, Peinf101Scf00634g09002, Peinf101Scf03470g00004, Peinf101Scf00280g05010, Peinf101Scf04418g00003, Peinf101Scf00461g10017, Peinf101Scf01734g05025, Peinf101Scf00620g02020, Peinf101Scf00778g09014, Peinf101Scf00498g04014, Peinf101Scf00497g03003, Peinf101Scf00039g01005, Peinf101Scf00359g02001, Peinf101Scf00824g07042, Peinf101Scf00652g09010, Peinf101Scf01030t05002, Peinf101Scf01633g04034, Peinf101Scf00682g01043, Peinf101Scf00516g11007, Peinf101Scf00255t06010, Peinf101Scf06960g00009, Peinf101Scf01416g02010,
Peinf101Scf01646g00003, Peinf101Scf00416g03024, Peinf101Scf00487g18013, Peinf101Scf01544g01011, Peinf101Scf00753g19024, Peinf101Scf00559g14022, Peinf101Scf00782g04017, Peinf101Scf00191g32009, Peinf101Scf02682g00038, Peinf101Scf00782g13022, Peinf101Scf00477g15012, Peinf101Scf00384g01021, Peinf101Scf07196g00004, Peinf101Scf03438g00034, Peinf101Scf00517g00021, Peinf101Scf02292g03002, Peinf101Scf00159g10012, Peinf101Scf01093g05007, Peinf101Scf00318g13002, Peinf101Scf01468g01023, Peinf101Scf00835g10005, Peinf101Scf01057g03037, Peinf101Scf05147g00009, Peinf101Scf01533g05089, Peinf101Scf02670g00006,
Peinf101Scf00049g15022, Peinf101Scf00020g00008, Peinf101Scf00873g00020, Peinf101Scf02332g04007, Peinf101Scf00073g09011, Peinf101Scf01271g10009, Peinf101Scf02974g02029, Peinf101Scf02105g01003, Peinf101Scf01844g02001, Peinf101Scf00650g10052, Peinf101Scf00793g11025, Peinf101Scf00928g11001, Peinf101Scf05773g00002, Peinf101Scf02187g03004, Peinf101Scf00191g34010, Peinf101Scf01142g10056, Peinf101Scf00138g02019, Peinf101Scf01793g00007, Peinf101Scf00361g04002, Peinf101Scf00237g05007, Peinf101Scf00226g02002, Peinf101Scf01099g01019, Peinf101Scf01836g09027, Peinf101Scf03242g00010, Peinf101Scf00229g11021,
Peinf101Scf01189g03016, Peinf101Scf02591g00038, Peinf101Scf00606g00017, Peinf101Scf00536g06019, Peinf101Scf04373g00024, Peinf101Scf00845g02015, Peinf101Scf00706g02008, Peinf101Scf01105g12003, Peinf101Scf00459g05022, Peinf101Scf00435g06007, Peinf101Scf01071g01026, Peinf101Scf00441g01012, Peinf101Scf00936g07010, Peinf101Scf01844g00026, Peinf101Scf00286g01004, Peinf101Scf00168t31001, Peinf101Scf01533g03013, Peinf101Scf11273g00045, Peinf101Scf00157g04009, Peinf101Scf01933g06029, Peinf101Scf01546g00001, Peinf101Scf00527g09013, Peinf101Scf03171g00003, Peinf101Scf00044g00014, Peinf101Scf00879g06007,
Peinf101Scf02357g00021, Peinf101Scf00312g00006, Peinf101Scf01659g01017, Peinf101Scf00061g07061, Peinf101Scf00125g11016, Peinf101Scf01047g03025, Peinf101Scf03265g00017, Peinf101Scf00889g22008, Peinf101Ctg11154705t00001, Peinf101Scf00381g06002, Peinf101Scf01093g10009, Peinf101Scf00405t09001, Peinf101Scf04155g00013, Peinf101Scf00070g14023, Peinf101Scf00782g04019, Peinf101Scf00317g02022, Peinf101Scf00304g25007, Peinf101Scf00833g01020, Peinf101Scf02428g00016, Peinf101Scf00797g11013, Peinf101Scf00277g11022, Peinf101Scf01933g05012, Peinf101Scf00371g01023, Peinf101Scf00186g00004, Peinf101Scf00665g22047,
Peinf101Scf02157g02014, Peinf101Scf01043g06026, Peinf101Scf01307g09010, Peinf101Scf03038g00060, Peinf101Scf05020g00003, Peinf101Scf01786g03027, Peinf101Scf00620g01016, Peinf101Scf00039g13003, Peinf101Scf02235t07001, Peinf101Scf00442g03025, Peinf101Scf00001g26004, Peinf101Scf01077g13024, Peinf101Scf00835g10023, Peinf101Scf01136g08019, Peinf101Scf00692g19002, Peinf101Scf00735g08004, Peinf101Scf00694g07001, Peinf101Scf01142g01039, Peinf101Scf00255t06004, Peinf101Scf00925g06015, Peinf101Scf01533g05066, Peinf101Scf05577g00058, Peinf101Scf01349g09003, Peinf101Scf00137g07024, Peinf101Scf00702g11003,
Peinf101Scf00716g03008, Peinf101Scf00065g04016, Peinf101Scf02793g00017, Peinf101Scf00571g14015, Peinf101Scf02612g00003, Peinf101Scf00078g00005, Peinf101Scf00536g15020, Peinf101Scf00303g09004, Peinf101Scf02272g00034, Peinf101Scf03344g00007, Peinf101Scf01734g03036, Peinf101Scf01462g00014, Peinf101Scf01666g00015, Peinf101Scf00155g01002, Peinf101Scf00830g00009, Peinf101Scf04640g00028, Peinf101Scf00056g06019, Peinf101Scf00175g06010, Peinf101Scf00267g13001, Peinf101Scf00782g09016, Peinf101Scf00848g07011, Peinf101Scf00750g02025, Peinf101Scf01227g00006, Peinf101Scf00911g09014, Peinf101Scf00952g00011,
Peinf101Scf00809g02019, Peinf101Scf00262g05006, Peinf101Scf00633g07036, Peinf101Scf01790g01012, Peinf101Scf02073g02022, Peinf101Scf00121g13015, Peinf101Scf00674g04010, Peinf101Scf00226t11001, Peinf101Scf00175t01001, Peinf101Scf00545g06015, Peinf101Scf00214g04020, Peinf101Scf01126g00005, Peinf101Scf01187g01015, Peinf101Scf00321g00019, Peinf101Scf00650g29031, Peinf101Scf00091g14017, Peinf101Scf01353g02044, Peinf101Scf00797g11017, Peinf101Scf03051g01026, Peinf101Scf00073g12021, Peinf101Scf00457g11020, Peinf101Scf01943g00017, Peinf101Scf00257g00001, Peinf101Scf00178g11018, Peinf101Scf01480g11021,
Peinf101Scf00437g12010, Peinf101Scf03530t00001, Peinf101Scf00120g10023, Peinf101Scf00791g12019, Peinf101Scf03781g00002, Peinf101Scf00650g16037, Peinf101Scf01452g08010, Peinf101Scf00001g29031, Peinf101Scf00001g06025, Peinf101Scf05269g00036, Peinf101Scf02938g00014, Peinf101Scf01119g02012, Peinf101Scf01502g05013, Peinf101Scf00967g02003, Peinf101Scf02382t03002, Peinf101Scf00723g01013, Peinf101Scf00515g18013, Peinf101Scf01482g07023, Peinf101Scf03422g00030, Peinf101Scf01175g02005, Peinf101Scf00441g03026, Peinf101Scf02501g01034, Peinf101Scf02469g00030, Peinf101Scf19550t00001, Peinf101Scf00082g10014,
Peinf101Scf00067g08008, Peinf101Scf01741g03015, Peinf101Scf01262g05014, Peinf101Scf04669t00001, Peinf101Scf00962g20011, Peinf101Scf00085g38004, Peinf101Scf06002g00004, Peinf101Scf00062g05002, Peinf101Scf00244g18007, Peinf101Scf01633g01001, Peinf101Scf00782g11020, Peinf101Scf00444t20001, Peinf101Scf00475g09011, Peinf101Scf05252g00002, Peinf101Scf02318g08005, Peinf101Scf00578g05030, Peinf101Scf01642g05023, Peinf101Scf01633g11052, Peinf101Scf00019g10042, Peinf101Scf00975g03007, Peinf101Ctg13594682g00001, Peinf101Scf01262g01026, Peinf101Scf02008g03022, Peinf101Scf01134g03005, Peinf101Scf00382g16019,
Peinf101Scf00055g02028, Peinf101Scf01389g01006, Peinf101Scf01236g01009, Peinf101Scf02339g05022, Peinf101Scf00945t00001, Peinf101Scf00476g17012, Peinf101Scf01853g04006, Peinf101Scf00221g15013, Peinf101Scf00590g16019, Peinf101Scf00578g04018, Peinf101Scf00018g02009, Peinf101Scf01576g00001, Peinf101Scf00500g01043, Peinf101Scf00061g00016, Peinf101Scf01119g09009, Peinf101Scf00834g02001, Peinf101Scf01241g02017, Peinf101Scf00418g07002, Peinf101Scf00606g04006, Peinf101Scf02827g00013, Peinf101Scf01043g05013, Peinf101Scf02757g01008, Peinf101Scf00928g06047, Peinf101Scf00055g02030, Peinf101Scf02712g02025,
Peinf101Scf03221g00019, Peinf101Scf00652g11016, Peinf101Scf01889g02006, Peinf101Scf01430t00001, Peinf101Scf00928g08025, Peinf101Scf00665g08036, Peinf101Scf00368g03014, Peinf101Scf05251g00053, Peinf101Scf00765g05012, Peinf101Scf02360g00031, Peinf101Scf00793g09015, Peinf101Scf00010g01006, Peinf101Scf00594g02006, Peinf101Scf06002g00030, Peinf101Scf00277g11024, Peinf101Scf00232g07004, Peinf101Scf01093g11002, Peinf101Scf00444g17001, Peinf101Scf01353g00005, Peinf101Scf01234g09040, Peinf101Scf01230g02002, Peinf101Scf00968g07023, Peinf101Scf00071g24006, Peinf101Scf00226g32008, Peinf101Scf01109g08011
